Lipopolysaccharide biosynthesis in Pasteurella dagmatis
Subsystem of 754.3 (emmamglass/PATHGENN), a genome-scale metabolic model of Pasteurella dagmatis. It holds 21 reactions and 26 genes.
The model file names no subsystems; reactions are grouped by the subsystem or pathway that their identifiers have in BiGG, VMH, KEGG or MetaCyc, so a group may be only a fragment of its pathway.
The model names genes by KEGG entries, such as bacc:BRDCF_p905. These are probably homologs, not this organism's own genes.

- (5R)-5-[(1R)-1-hydroxy-2-(phosphonatooxy)ethyl]-1-O-phosphonato-alpha-D-lyxopyranose + H2O <=> 1-O-phosphonato-D-glycero-alpha-D-manno-heptopyranose + Phosphate in the cytosol. D-Glycero-Alpha-D-Manno-Heptose 1,7-Bisphosphate 7-Phosphohydrolase (EC 3.1.3.83), encoded by pdag:4362423_02018.
- UDP-2,3-bis(3-hydroxytetradecanoyl)glucosamine + H2O => Lipid X + 2 H+ + UMP in the cytosol. Udp-2,3-Diacylglucosamine Pyrophosphatase (EC 3.6.1.54), encoded by pdag:4362423_00398.
- UDP-2,3-bis(3-hydroxytetradecanoyl)glucosamine + Lipid X <=> Lipid A disaccharide + UDP in the cytosol. Udp-2,3-Bis(3-Hydroxytetradecanoyl)Glucosamine:2,3-Bis-(3-Hydroxytetradecanoyl)-Alpha-D-Glucosaminyl-1-Phosphate 2,3-Bis(3-Hydroxytetradecanoyl)-Glucosaminyltransferase (EC 2.4.1.182), encoded by pdag:4362423_01391 or bacc:BRDCF_p905.
- ATP + Lipid A disaccharide <=> ADP + H+ + Lipid IV(A) in the cytosol. Lipid-A 4'-Kinase (EC 2.7.1.130), encoded by pdag:4362423_01054 or net:Neut_2110.
- Lipid IV(A) + CMP-KDO <=> KDO-lipid IV(A) + CMP + H+ in the cytosol. Cmp-3-Deoxy-D-Manno-Oct-2-Ulosonate:Lipid Iva 3-Deoxy-D-Manno-Oct-2-Ulosonate Transferase (EC 2.4.99.12), encoded by hhl:Halha_2401 or pdag:4362423_01454 or hor:Hore_18890.
- KDO-lipid IV(A) + ATP <=> 4-O-Phospho-alpha-Kdo-(2->6)-lipid IVA + ADP + H+ in the cytosol. Atp:(Kdo)-Lipid Iva 3-Deoxy-Alpha-D-Manno-Oct-2-Ulopyranose 4-Phosphotransferase (EC 2.7.1.166), encoded by pdag:4362423_01452.
- CMP-KDO + KDO-lipid IV(A) <=> kdo2-lipid iva + CMP + H+ in the cytosol. Cmp-3-Deoxy-D-Manno-Oct-2-Ulosonate:(Kdo)-Lipid Iva 3-Deoxy-D-Manno-Oct-2-Ulosonate Transferase (EC 2.4.99.13), encoded by hhl:Halha_2401 or pdag:4362423_01454 or hor:Hore_18890.
- kdo2-lipid iva + Dodecanoyl-ACP <=> Lauroyl-KDO2-lipid IV(A) + ACP in the cytosol. LAUROYLACYLTRAN-RXN (EC 2.3.1.-, 2.3.1.241), encoded by glo:Glov_2207 or pdag:4362423_00580.
- kdo2-lipid a + ACP <=> Myristoyl-ACP + Lauroyl-KDO2-lipid IV(A) in the cytosol. Endotoxin Synthesis (myristoyl transferase) (EC 2.3.1.-), encoded by pdag:4362423_00497 or btrh:F543_17070.
- UDP-2,3-bis(3-hydroxytetradecanoyl)glucosamine + ACP <=> UDP-3-O-(beta-hydroxymyristoyl)-D-glucosamine + HMA in the cytosol. (3R)-3-Hydroxymyristoyl-[Acyl-Carrier Protein]:Udp-3-O-[(3R)-3-Hydroxymyristoyl]-Alpha-D-Glucosamine N-Acetyltransferase (EC 2.3.1.191), encoded by pdag:4362423_01394.
- UDP-3-O-(beta-hydroxymyristoyl)-N-acetylglucosamine + H2O <=> Acetate + UDP-3-O-(beta-hydroxymyristoyl)-D-glucosamine in the cytosol. LpxC deacetylase (EC 3.5.1.108), encoded by pdag:4362423_00248.
- UDP-N-acetylglucosamine + H+ + HMA <=> UDP-3-O-(beta-hydroxymyristoyl)-N-acetylglucosamine + ACP in the cytosol. (R)-3-Hydroxytetradecanoly-[Acyl-Carrier-Protein]:Udp-N-Acetyl-Glucosamine 3-O-(3-Hydroxytetradecanoyl)Transferase (EC 2.3.1.129), encoded by pdag:4362423_01392.
- H2O + Phosphoenolpyruvate + D-Arabinose5-phosphate => Phosphate + 3-Deoxy-D-manno-octulosonate8-phosphate in the cytosol. 2-Dehydro-3-deoxy-D-octonate-8-phosphate (EC 2.5.1.55, 4.1.2.16), encoded by pdag:4362423_00916.
- 3-Deoxy-D-manno-octulosonate8-phosphate + H2O => KDO + Phosphate in the cytosol. 3-Deoxy-Manno-Octulosonate-8-Phosphatase (EC 3.1.3.45), encoded by pdag:4362423_00848 or era:ERE_05920.
- CTP + KDO => CMP-KDO + PPi + H+ in the cytosol. CTP:3-deoxy-D-manno-octulosonate cytidylyltransferase (EC 2.7.7.38), encoded by pdag:4362423_01052 or lyj:FKV23_08795.
- Sedoheptulose7-phosphate <=> D-Glycero-D-manno-heptose7-phosphate in the cytosol. sedoheptulose 7-phosphate isomerase (EC 5.3.1.28), encoded by pmu:PM0648 or pdag:4362423_00226.
- D-Glycero-D-manno-heptose7-phosphate + ATP <=> D-Glycero-D-manno-heptose1-7-bisphosphate + ADP + H+ in the cytosol. D-glycero-D-manno-heptose 7-phosphate kinase (EC 2.7.1.167), encoded by pdag:4362423_00581.
- H2O + D-Glycero-D-manno-heptose1-7-bisphosphate <=> Phosphate + D-Glycero-D-manno-heptose1-phosphate in the cytosol. D-Glycero-Beta-D-Manno-Heptose 1,7-Bisphosphate 7-Phosphohydrolase (EC 3.1.3.82), encoded by pdag:4362423_02018.
- D-Glycero-D-manno-heptose1-phosphate + ATP => ADP-D-glycero-D-manno-heptose + PPi in the cytosol. D-glycero-D-manno-hepose 1-phosphate adenyltransferase (EC 2.7.7.70), encoded by pdag:4362423_00581.
- ADP-D-glycero-D-manno-heptose <=> ADP-L-glycero-D-manno-heptose in the cytosol. ADP-D-glycero-D-manno-heptose 6-epimerase (EC 5.1.3.20), encoded by pdag:4362423_01536.
- Sedoheptulose7-phosphate <=> (5R)-5-[(1R)-1-hydroxy-2-(phosphonatooxy)ethyl]-alpha-D-lyxopyranose in the cytosol. D-glycero-alpha-D-manno-heptose 7-phosphate aldose-ketose-isomerase (EC 5.3.1.28), encoded by pmu:PM0648 or pdag:4362423_00226.